# Glycosylphosphatidylinositol (GPI)-anchor biosynthesis - Kwoniella europaea
KEGG pathway ker00563
Organism: Kwoniella europaea (Eukaryotes > Fungi > Basidiomycetes > Tremellomycetes)
Projected from a reference pathway through KEGG orthologs, so not all of it need apply to this organism.
Class: Metabolism > Glycan biosynthesis and metabolism

[GPI-anchor remodeling (module M00983, partly present)]
1) C22970 => C22971. C22970 + H2O <=> C22971 + Hexadecanoic acid (R13398, EC 3.-.-.-). Catalysed by GPI inositol-deacylase: V865_004548 (91103349).
2) C22971 => C22963. C22971 + H2O <=> C22963 + Ethanolamine phosphate (R13399, EC 3.1.-.-). Catalysed by ethanolamine phosphate phosphodiesterase: V865_004742 (91103543).
3) C22963 => C22964. C22963 + H2O <=> C22964 + Unsaturated fatty acid (R13394, EC 3.1.1.-). Catalysed by post-GPI attachment to proteins factor 3: V865_003447 (91102251).
4) C22964 => C22965. Reaction R13396. No gene is listed for this step.

[Further reactions]
* 1-Phosphatidyl-D-myo-inositol => (GlcNAc)1 (Ino-P)1. UDP-N-acetyl-D-glucosamine + 1-Phosphatidyl-D-myo-inositol <=> UDP + G00143 (R05916, EC 2.4.1.198). Catalysed by phosphatidylinositol N-acetylglucosaminyltransferase subunit A: V865_002778 (91101582); phosphatidylinositol N-acetylglucosaminyltransferase subunit H: V865_005087 (91103888); phosphatidylinositol N-acetylglucosaminyltransferase subunit C: V865_006714 (91105515); phosphatidylinositol N-acetylglucosaminyltransferase subunit Q: V865_003712 (91102515); phosphatidylinositol N-acetylglucosaminyltransferase subunit P: V865_006188 (91104989); dolichol phosphate-mannose biosynthesis regulatory protein: V865_005805 (91104606).
* (GlcNAc)1 (Ino-P)1 => (GlcN)1 (Ino-P)1. G00143 + H2O <=> G00144 + Acetate (R05917, EC 3.5.1.89). Catalysed by N-acetylglucosaminylphosphatidylinositol deacetylase: V865_003499 (91102302).
* (GlcN)1 (Ino-P)1 => (GlcN)1 (Ino(acyl)-P)1. G00144 + Palmitoyl-CoA <=> G00145 + CoA (R05918, EC 2.3.-.-). Catalysed by glucosaminylphosphatidylinositol acyltransferase: V865_001613 (91100417).
* (GlcN)1 (Ino(acyl)-P)1 => (GlcN)1 (Ino(acyl)-P)1 (Man)1. Dolichyl phosphate D-mannose + G00145 <=> Dolichyl phosphate + G00146 (R05919, EC 2.4.1.-). Catalysed by GPI mannosyltransferase 1 subunit M: V865_008160 (91106961).
* (GlcN)1 (Ino(acyl)-P)1 (Man)1 <=> (GlcN)1 (Ino(acyl)-P)1 (Man)2. G00146 + Dolichyl phosphate D-mannose <=> G13128 + Dolichyl phosphate (R12350, EC 2.4.1.-). Catalysed by GPI mannosyltransferase 2: V865_007472 (91106273).
* (GlcN)1 (Ino(acyl)-P)1 (Man)2 (EtN)1 (P)1 => (GlcN)1 (Ino(acyl)-P)1 (Man)3 (EtN)1 (P)1. Dolichyl phosphate D-mannose + G00148 <=> Dolichyl phosphate + G00149 (R05922, EC 2.4.1.-). Catalysed by GPI mannosyltransferase 3: V865_004081 (91102883).
* (GlcN)1 (Ino(acyl)-P)1 (Man)3 (EtN)1 (P)1 => (GlcN)1 (Ino(acyl)-P)1 (Man)3 (EtN)2 (P)2. Phosphatidylethanolamine + G00149 <=> 1,2-Diacyl-sn-glycerol + G13044 (R08107, EC 2.7.-.-). Catalysed by GPI ethanolamine phosphate transferase 3 subunit O: V865_006985 (91105786).
* Dolichyl phosphate D-mannose + (GlcN)1 (Ino(acyl)-P)1 (Man)3 (EtN)1 (P)1 => (GlcN)1 (Ino(acyl)-P)1 (Man)4 (EtN)1 (P)1. Dolichyl phosphate D-mannose + G00149 <=> Dolichyl phosphate + G00140 (R07129, EC 2.4.1.-). Catalysed by GPI mannosyltransferase 4: V865_003613 (91102416).
* (GlcN)1 (Ino(acyl)-P)1 (Man)4 (EtN)1 (P)1 + Phosphatidylethanolamine => (GlcN)1 (Ino(acyl)-P)1 (Man)4 (EtN)2 (P)2. Phosphatidylethanolamine + G00140 <=> 1,2-Diacyl-sn-glycerol + G00141 (R05923, EC 2.7.-.-). Catalysed by GPI ethanolamine phosphate transferase 3 subunit O: V865_006985.
* C22972 => Hexadecanoic acid + C22966. C22972 + H2O <=> C22966 + Hexadecanoic acid (R12687, EC 3.-.-.-). Catalysed by GPI inositol-deacylase: V865_004548.
* C22966 => C22967. C22966 + H2O <=> C22967 + Unsaturated fatty acid (R13395, EC 3.1.1.-). Catalysed by post-GPI attachment to proteins factor 3: V865_003447.
* Cerotoyl-CoA + C22967 => C22968. C22967 + Cerotoyl-CoA <=> C22968 + CoA (R13397). Catalysed by membrane-bound O-acyltransferase GUP1_2: V865_005019 (91103820).

[Other genes on the map]
* V865_001269 (91100073): (RefSeq) uncharacterized protein [K05289]
* V865_004723 (91103524): (RefSeq) uncharacterized protein [K05290]
* V865_004909 (91103710): (RefSeq) uncharacterized protein [K05291]
* V865_000161 (91098965): (RefSeq) uncharacterized protein [K05292]
* V865_001173 (91099977): (RefSeq) uncharacterized protein [K05293]
* V865_001827 (91100631)
